# Ether lipid metabolism - Flavobacterium bizetiae
KEGG pathway fbi00565
Organism: Flavobacterium bizetiae (Prokaryotes > Bacteria > Bacteroidota > Flavobacterium)
Derived from the reference map by orthology, which does not show that the pathway is active here.
Class: Metabolism > Lipid metabolism

Reactions:
O-1-Alk-1-enyl-2-acyl-sn-glycero-3-phosphoethanolamine => 1-(1-Alkenyl)-sn-glycero-3-phosphoethanolamine. O-1-Alk-1-enyl-2-acyl-sn-glycero-3-phosphoethanolamine + H2O <=> 1-(1-Alkenyl)-sn-glycero-3-phosphoethanolamine + Carboxylate (R07379, EC 3.1.1.4). Catalysed by phospholipase A1/A2: L0669_20605.
1-Radyl-2-acyl-sn-glycero-3-phosphocholine => 1-Organyl-2-lyso-sn-glycero-3-phosphocholine. 1-Radyl-2-acyl-sn-glycero-3-phosphocholine + H2O <=> 1-Organyl-2-lyso-sn-glycero-3-phosphocholine + Carboxylate (R07387, EC 3.1.1.4). Catalysed by phospholipase A1/A2: L0669_20605.
